A KEGG organism pathway
Organism: Verticillium alfalfae (Eukaryotes > Fungi > Ascomycetes > Sordariomycetes)
Derived from the reference map by orthology, which does not show that the pathway is active here.

Reactions
  cis-4-Hydroxy-D-proline => 1-Pyrroline-4-hydroxy-2-carboxylate. cis-4-Hydroxy-D-proline + Oxygen <=> 1-Pyrroline-4-hydroxy-2-carboxylate + Hydrogen peroxide (R04221, EC 1.4.3.3). Catalysed by D-amino-acid oxidase: VDBG_03332, VDBG_03471.
  D-Arginine => D-Ornithine. D-Arginine + H2O <=> D-Ornithine + Urea (R02458, EC 3.5.3.10). Catalysed by guanidinobutyrase / D-arginase: VDBG_03903, VDBG_08701.
  D-Ornithine => 5-Amino-2-oxopentanoic acid. D-Ornithine + H2O + Oxygen <=> 5-Amino-2-oxopentanoic acid + Ammonia + Hydrogen peroxide (R02457, EC 1.4.3.3). Catalysed by D-amino-acid oxidase: VDBG_03332, VDBG_03471.
  D-Arginine => 5-Guanidino-2-oxopentanoate. D-Arginine + H2O + Oxygen <=> 5-Guanidino-2-oxopentanoate + Ammonia + Hydrogen peroxide (R02923, EC 1.4.3.3). Catalysed by D-amino-acid oxidase: VDBG_03332, VDBG_03471.
  D-Serine <=> Pyruvate. D-Serine <=> Pyruvate + Ammonia (R00221, EC 4.3.1.18). Catalysed by D-serine ammonia-lyase: VDBG_07613, VDBG_08911.
  D-Proline => 1-Pyrroline-2-carboxylate. D-Proline + Oxygen <=> 1-Pyrroline-2-carboxylate + Hydrogen peroxide (R02894, EC 1.4.3.3). Catalysed by D-amino-acid oxidase: VDBG_03332, VDBG_03471.

The pathway described above: D-Amino acid metabolism - Verticillium alfalfae
KEGG pathway val00470
Class: Metabolism > Metabolism of other amino acids
